Purine and Pyrimidine Biosynthesis in Thermus aquaticus Y51MC23
Subsystem of EMBL GEMs Thermus aquaticus Y51MC23, a genome-scale metabolic model of Thermus aquaticus Y51MC23. It holds 23 reactions and 20 genes.
The model file names no subsystems; reactions are grouped by the subsystem or pathway that their identifiers have in BiGG, VMH, KEGG or MetaCyc, so a group may be only a fragment of its pathway.

- L-Aspartate + GTP + IMP → N6-(1,2-Dicarboxyethyl)-AMP + GDP + 2 H+ + Phosphate in the cytosol. Adenylosuccinate synthase (EC 6.3.4.4), encoded by WP_003049605.1.
- N6-(1,2-Dicarboxyethyl)-AMP ⇌ AMP + Fumarate in the cytosol. Adenylsuccinate lyase (EC 4.3.2.2), encoded by WP_003044052.1.
- (S)-2-[5-Amino-1-(5-phospho-D-ribosyl)imidazole-4-carboxamido]succinate ⇌ 5-Amino-1-(5-Phospho-D-ribosyl)imidazole-4-carboxamide + Fumarate in the cytosol. Adenylosuccinate lyase (EC 4.3.2.2), encoded by WP_003044052.1.
- 10-Formyltetrahydrofolate + 5-Amino-1-(5-Phospho-D-ribosyl)imidazole-4-carboxamide ⇌ 5-Formamido-1-(5-phospho-D-ribosyl)imidazole-4-carboxamide + 5,6,7,8-Tetrahydrofolate in the cytosol. Phosphoribosylaminoimidazolecarboxamide formyltransferase (EC 2.1.2.3), encoded by WP_060473992.1.
- H2O + IMP ⇌ 5-Formamido-1-(5-phospho-D-ribosyl)imidazole-4-carboxamide in the cytosol. IMP cyclohydrolase (EC 3.5.4.10), encoded by WP_060473992.1.
- 10-Formyltetrahydrofolate + N1-(5-Phospho-D-ribosyl)glycinamide ⇌ N2-Formyl-N1-(5-phospho-D-ribosyl)glycinamide + H+ + 5,6,7,8-Tetrahydrofolate in the cytosol. Phosphoribosylglycinamide formyltransferase (EC 2.1.2.2), encoded by WP_003045957.1.
- ATP + N2-Formyl-N1-(5-phospho-D-ribosyl)glycinamide + L-Glutamine + H2O → ADP + 2-(Formamido)-N1-(5-phospho-D-ribosyl)acetamidine + L-Glutamate + H+ + Phosphate in the cytosol. Phosphoribosylformylglycinamidine synthase (EC 6.3.5.3), encoded by WP_003044037.1 or WP_060473983.1.
- ATP + 2-(Formamido)-N1-(5-phospho-D-ribosyl)acetamidine → ADP + 5-amino-1-(5-phospho-D-ribosyl)imidazole + 2 H+ + Phosphate in the cytosol. Phosphoribosylaminoimidazole synthase (EC 6.3.3.1), encoded by WP_003046840.1.
- L-Aspartate + Carbamoyl phosphate → N-Carbamoyl-L-aspartate + H+ + Phosphate in the cytosol. Aspartate carbamoyltransferase (EC 2.1.3.2), encoded by WP_003046022.1.
- (S)-Dihydroorotate + H2O ⇌ N-Carbamoyl-L-aspartate + H+ in the cytosol. Dihydroorotase (EC 3.5.2.3), encoded by WP_003046024.1.
- ATP + L-Glutamine + H2O + UTP → ADP + CTP + L-Glutamate + 2 H+ + Phosphate in the cytosol. CTP synthase (glutamine) (EC 6.3.4.2), encoded by WP_040684176.1.
- (S)-Dihydroorotate + Ubiquinone-8 → Orotate + Ubiquinol-8 in the cytosol. Dihydoorotic acid dehydrogenase (quinone8), encoded by WP_003046028.1.
- Orotidine 5'-phosphate + Diphosphate ⇌ Orotate + 5-Phospho-alpha-D-ribose 1-diphosphate in the cytosol. Orotate phosphoribosyltransferase (EC 2.4.2.10), encoded by WP_003043555.1.
- L-Glutamine + H2O + 5-Phospho-alpha-D-ribose 1-diphosphate → L-Glutamate + Diphosphate + 5-Phospho-beta-D-ribosylamine in the cytosol. Glutamine phosphoribosyldiphosphate amidotransferase (EC 2.4.2.14), encoded by WP_003044028.1.
- ATP + Glycine + 5-Phospho-beta-D-ribosylamine ⇌ ADP + N1-(5-Phospho-D-ribosyl)glycinamide + H+ + Phosphate in the cytosol. Phosphoribosylglycinamide synthase (EC 6.3.4.13), encoded by WP_060474011.1.
- (S)-Dihydroorotate + Menaquinone 8 → Menaquinol 8 + Orotate in the cytosol. Dihydroorotic acid (menaquinone-8), encoded by WP_003046028.1.
- (S)-Dihydroorotate + O2 → Hydrogen peroxide + Orotate in the cytosol. Dihydoorotic acid dehydrogenase  irreversible (EC 1.3.99.11), encoded by WP_003046028.1.
- H2O + IMP + NAD+ → H+ + NADH + Xanthosine 5'-phosphate in the cytosol. IMP dehydrogenase (EC 1.1.1.205), encoded by WP_003048978.1 or WP_081453687.1.
- ATP + Ammonium + Xanthosine 5'-phosphate → AMP + GMP + 2 H+ + Diphosphate in the cytosol. GMP synthase (EC 6.3.5.2), encoded by WP_003045113.1.
- DATP + GMP ⇌ DADP + GDP in the cytosol. Guanylate kinase  GMPdATP (EC 2.7.4.8), encoded by WP_003044005.1.
- ATP + L-Glutamine + H2O + Xanthosine 5'-phosphate → AMP + L-Glutamate + GMP + 2 H+ + Diphosphate in the cytosol. GMP synthase (EC 6.3.5.2), encoded by WP_003045113.1.
- H+ + Orotidine 5'-phosphate → CO2 + UMP in the cytosol. Orotidine-5'-phosphate decarboxylase (EC 4.1.1.23), encoded by WP_003043552.1.
- 5-amino-1-(5-phospho-D-ribosyl)imidazole-4-carboxylate + L-Aspartate + ATP → (S)-2-[5-Amino-1-(5-phospho-D-ribosyl)imidazole-4-carboxamido]succinate + ADP + H+ + Phosphate in the cytosol. Phosphoribosylaminoimidazolesuccinocarboxamide synthase (EC 6.3.2.6), encoded by WP_003044044.1.

Genes: WP_003044052.1, WP_003049605.1, WP_060473992.1, WP_003046022.1, WP_040684176.1, WP_003046028.1, WP_003046024.1, WP_003045957.1, WP_003044005.1, WP_003044028.1, WP_003045113.1, WP_003048978.1, WP_081453687.1, WP_003043552.1, WP_003043555.1, WP_060474011.1, WP_003046840.1, WP_003044044.1, WP_003044037.1, WP_060473983.1